EMBL GEMs Mycobacterium celeriflavum DSM 46765: Glycerophospholipid metabolism
Organism: Mycobacterium celeriflavum DSM 46765
81 reactions and 20 genes.
The model file names no subsystems; reactions are grouped by the subsystem or pathway that their identifiers have in BiGG, VMH, KEGG or MetaCyc, so a group may be only a fragment of its pathway.

1. Diacylglycerol kinase (n-C16:0) (DAGK160), EC 2.7.1.107
   1,2-Diacyl-sn-glycerol (dihexadecanoyl, n-C16:0) + ATP → ADP + H+ + 1,2-dihexadecanoyl-sn-glycerol 3-phosphate  (cytosol)
   Genes: WP_083006111.1

2. CDP-diacylglycerol synthetase (n-C16:0) (DASYN160), EC 2.7.7.41
   CTP + H+ + 1,2-dihexadecanoyl-sn-glycerol 3-phosphate → CDP-1,2-dihexadecanoylglycerol + Diphosphate  (cytosol)
   Genes: WP_082999844.1 or WP_082999896.1

3. Phosphatidylglycerol synthase (n-C16:0) (PGSA160), EC 2.7.8.5
   CDP-1,2-dihexadecanoylglycerol + Glycerol 3-phosphate → CMP + H+ + Phosphatidylglycerophosphate (dihexadecanoyl, n-C16:0)  (cytosol)
   Genes: WP_067214127.1 or WP_082999922.1

4. Phosphatidylglycerol phosphate phosphatase (n-C16:0) (PGPP160), EC 3.1.3.27
   H2O + Phosphatidylglycerophosphate (dihexadecanoyl, n-C16:0) → Phosphatidylglycerol (dihexadecanoyl, n-C16:0) + Phosphate  (cytosol)

5. Phosphatidylserine syntase (n-C16:0) (PSSA160), EC 2.7.8.8
   CDP-1,2-dihexadecanoylglycerol + L-Serine → CMP + H+ + Phosphatidylserine (dihexadecanoyl, n-C16:0)  (cytosol)
   Genes: WP_067220852.1

6. Phosphatidylserine decarboxylase (n-C16:0) (PSD160), EC 4.1.1.65
   H+ + Phosphatidylserine (dihexadecanoyl, n-C16:0) → CO2 + Phosphatidylethanolamine (dihexadecanoyl, n-C16:0)  (cytosol)
   Genes: WP_083003330.1

7. Diacylglycerol kinase (n-C18:0) (DAGK180)
   1,2-Diacyl-sn-glycerol (dioctadecanoyl, n-C18:0) + ATP → ADP + H+ + 1,2-dioctadecanoyl-sn-glycerol 3-phosphate  (cytosol)

8. CDP-diacylglycerol synthetase (n-C18:0) (DASYN180), EC 2.7.7.41
   CTP + H+ + 1,2-dioctadecanoyl-sn-glycerol 3-phosphate → CDP-1,2-dioctadecanoylglycerol + Diphosphate  (cytosol)
   Genes: WP_082999896.1

9. Phosphatidylserine syntase (n-C18:0) (PSSA180), EC 2.7.8.8
   CDP-1,2-dioctadecanoylglycerol + L-Serine → CMP + H+ + Phosphatidylserine (dioctadecanoyl, n-C18:0)  (cytosol)
   Genes: WP_067220852.1

10. Phosphatidylserine decarboxylase (n-C18:0) (PSD180), EC 4.1.1.65
   H+ + Phosphatidylserine (dioctadecanoyl, n-C18:0) → CO2 + Phosphatidylethanolamine (dioctadecanoyl, n-C18:0)  (cytosol)
   Genes: WP_083003330.1

11. Lysophospholipase L2 (2-acylglycerophosphotidate, n-C12:0) (LPLIPAL2A120), EC 3.1.1.5
   2-dodecanoyl-sn-glycerol 3-phosphate + H2O → Dodecanoate (n-C12:0) + Glycerol 3-phosphate + 2 H+  (cytosol)

12. 2-acyl-glycerophospho-ethanolamine acyltransferase (n-C12:0) (2AGPEAT120)
   2-Acyl-sn-glycero-3-phosphoethanolamine (n-C12:0) + ATP + Dodecanoate (n-C12:0) → AMP + Phosphatidylethanolamine (didodecanoyl, n-C12:0) + Diphosphate  (cytosol)
   Genes: WP_083003786.1

13. 2-acyl-glycerophospho-glycerol acyltransferase (n-C12:0) (2AGPGAT120)
   2-Acyl-sn-glycero-3-phosphoglycerol (n-C12:0) + ATP + Dodecanoate (n-C12:0) → AMP + Phosphatidylglycerol (didodecanoyl, n-C12:0) + Diphosphate  (cytosol)
   Genes: WP_083003786.1

14. Glycerol-3-phosphate acyltransferase (C12:0) (G3PAT120), EC 2.3.1.15
   Dodecanoyl-ACP (n-C12:0ACP) + Glycerol 3-phosphate → 1-dodecanoyl-sn-glycerol 3-phosphate + Acyl carrier protein  (cytosol)

15. 1-tetradecanoyl-sn-glycerol 3-phosphate O-acyltransferase (n-C12:0) (AGPAT120), EC 2.3.1.51
   1-dodecanoyl-sn-glycerol 3-phosphate + Dodecanoyl-ACP (n-C12:0ACP) → Acyl carrier protein + 1,2-didodecanoyl-sn-glycerol 3-phosphate  (cytosol)
   Genes: WP_083006132.1

16. CDP-diacylglycerol synthetase (n-C12:0) (DASYN120), EC 2.7.7.41
   CTP + H+ + 1,2-didodecanoyl-sn-glycerol 3-phosphate → CDP-1,2-didodecanoylglycerol + Diphosphate  (cytosol)
   Genes: WP_082999896.1

17. CDP-Diacylglycerol pyrophostatase (n-C12:0) (CDAPPA120), EC 3.6.1.26
   CDP-1,2-didodecanoylglycerol + H2O → CMP + 2 H+ + 1,2-didodecanoyl-sn-glycerol 3-phosphate  (cytosol)

18. Glycerol-3-phosphate acyltransferase (C14:0) (G3PAT140), EC 2.3.1.15
   Glycerol 3-phosphate + Myristoyl-ACP (n-C14:0ACP) → 1-tetradecanoyl-sn-glycerol 3-phosphate + Acyl carrier protein  (cytosol)

19. 1-tetradecanoyl-sn-glycerol 3-phosphate O-acyltransferase (n-C14:0) (AGPAT140), EC 2.3.1.51
   1-tetradecanoyl-sn-glycerol 3-phosphate + Myristoyl-ACP (n-C14:0ACP) → Acyl carrier protein + 1,2-ditetradecanoyl-sn-glycerol 3-phosphate  (cytosol)
   Genes: WP_083006132.1

20. CDP-diacylglycerol synthetase (n-C14:0) (DASYN140), EC 2.7.7.41
   CTP + H+ + 1,2-ditetradecanoyl-sn-glycerol 3-phosphate → CDP-1,2-ditetradecanoylglycerol + Diphosphate  (cytosol)
   Genes: WP_082999896.1

21. CDP-Diacylglycerol pyrophostatase (n-C14:0) (CDAPPA140), EC 3.6.1.26
   CDP-1,2-ditetradecanoylglycerol + H2O → CMP + 2 H+ + 1,2-ditetradecanoyl-sn-glycerol 3-phosphate  (cytosol)

22. Glycerol-3-phosphate acyltransferase (C14:1) (G3PAT141), EC 2.3.1.15
   Glycerol 3-phosphate + Cis-tetradec-7-enoyl-[acyl-carrier protein] (n-C14:1) → 1-tetradec-7-enoyl-sn-glycerol 3-phosphate + Acyl carrier protein  (cytosol)

23. 1-tetradec-7-enoyl-sn-glycerol 3-phosphate O-acyltransferase (n-C14:1) (AGPAT141), EC 2.3.1.51
   1-tetradec-7-enoyl-sn-glycerol 3-phosphate + Cis-tetradec-7-enoyl-[acyl-carrier protein] (n-C14:1) → Acyl carrier protein + 1,2-ditetradec-7-enoyl-sn-glycerol 3-phosphate  (cytosol)
   Genes: WP_083006132.1

24. Glycerol-3-phosphate acyltransferase (C16:0) (G3PAT160), EC 2.3.1.15
   Glycerol 3-phosphate + Palmitoyl-ACP (n-C16:0ACP) → 1-hexadecanoyl-sn-glycerol 3-phosphate + Acyl carrier protein  (cytosol)
   Genes: WP_083001364.1

25. 1-hexadecanoyl-sn-glycerol 3-phosphate O-acyltransferase (n-C16:0) (AGPAT160), EC 2.3.1.51
   1-hexadecanoyl-sn-glycerol 3-phosphate + Palmitoyl-ACP (n-C16:0ACP) → Acyl carrier protein + 1,2-dihexadecanoyl-sn-glycerol 3-phosphate  (cytosol)
   Genes: WP_067223972.1 or WP_083000717.1 or WP_083001366.1 or WP_083006132.1

26. Glycerol-3-phosphate acyltransferase (C16:1) (G3PAT161), EC 2.3.1.15
   Glycerol 3-phosphate + Cis-hexadec-9-enoyl-[acyl-carrier protein] (n-C16:1) → 1-hexadec-9-enoyl-sn-glycerol 3-phosphate + Acyl carrier protein  (cytosol)

27. 1-hexadec-7-enoyl-sn-glycerol 3-phosphate O-acyltransferase (n-C16:1) (AGPAT161), EC 2.3.1.51
   1-hexadec-9-enoyl-sn-glycerol 3-phosphate + Cis-hexadec-9-enoyl-[acyl-carrier protein] (n-C16:1) → Acyl carrier protein + 1,2-dihexadec-9-enoyl-sn-glycerol 3-phosphate  (cytosol)
   Genes: WP_067223972.1 or WP_083006132.1

28. CDP-diacylglycerol synthetase (n-C16:1) (DASYN161), EC 2.7.7.41
   CTP + H+ + 1,2-dihexadec-9-enoyl-sn-glycerol 3-phosphate → CDP-1,2-dihexadec-9-enoylglycerol + Diphosphate  (cytosol)
   Genes: WP_082999896.1

29. CDP-Diacylglycerol pyrophostatase (n-C16:1) (CDAPPA161), EC 3.6.1.26
   CDP-1,2-dihexadec-9-enoylglycerol + H2O → CMP + 2 H+ + 1,2-dihexadec-9-enoyl-sn-glycerol 3-phosphate  (cytosol)

30. Glycerol-3-phosphate acyltransferase (C18:0) (G3PAT180), EC 2.3.1.15
   Glycerol 3-phosphate + Octadecanoyl-ACP (n-C18:0ACP) → 1-octadecanoyl-sn-glycerol 3-phosphate + Acyl carrier protein  (cytosol)

31. 1-octadecanoyl-sn-glycerol 3-phosphate O-acyltransferase (n-C18:0) (AGPAT180), EC 2.3.1.51
   1-octadecanoyl-sn-glycerol 3-phosphate + Octadecanoyl-ACP (n-C18:0ACP) → Acyl carrier protein + 1,2-dioctadecanoyl-sn-glycerol 3-phosphate  (cytosol)
   Genes: WP_067223972.1 or WP_083006132.1

32. Glycerol-3-phosphate acyltransferase (C18:1) (G3PAT181), EC 2.3.1.15
   Glycerol 3-phosphate + Cis-octadec-11-enoyl-[acyl-carrier protein] (n-C18:1) → 1-octadec-11-enoyl-sn-glycerol 3-phosphate + Acyl carrier protein  (cytosol)

33. 1-octadec-7-enoyl-sn-glycerol 3-phosphate O-acyltransferase (n-C18:1) (AGPAT181), EC 2.3.1.51
   1-octadec-11-enoyl-sn-glycerol 3-phosphate + Cis-octadec-11-enoyl-[acyl-carrier protein] (n-C18:1) → Acyl carrier protein + 1,2-dioctadec-11-enoyl-sn-glycerol 3-phosphate  (cytosol)
   Genes: WP_067223972.1 or WP_083006132.1

34. CDP-diacylglycerol synthetase (n-C18:1) (DASYN181), EC 2.7.7.41
   CTP + H+ + 1,2-dioctadec-11-enoyl-sn-glycerol 3-phosphate → CDP-1,2-dioctadec-11-enoylglycerol + Diphosphate  (cytosol)
   Genes: WP_082999896.1

35. CDP-Diacylglycerol pyrophostatase (n-C18:1) (CDAPPA181), EC 3.6.1.26
   CDP-1,2-dioctadec-11-enoylglycerol + H2O → CMP + 2 H+ + 1,2-dioctadec-11-enoyl-sn-glycerol 3-phosphate  (cytosol)

36. Glycerol-3-phosphate dehydrogenase (NAD) (G3PD1), EC 1.1.1.94
   Glycerol 3-phosphate + NAD+ ⇌ Dihydroxyacetone phosphate + H+ + NADH  (cytosol)
   Genes: WP_067224211.1 or WP_067225216.1 or WP_082999783.1 or WP_083001160.1

37. Lysophospholipase L2 (2-acylglycerophosphotidate, n-C14:0) (LPLIPAL2A140), EC 3.1.1.5
   2-tetradecanoyl-sn-glycerol 3-phosphate + H2O → Glycerol 3-phosphate + 2 H+ + Tetradecanoate (n-C14:0)  (cytosol)

38. 2-acyl-glycerophospho-ethanolamine acyltransferase (n-C14:0) (2AGPEAT140)
   2-Acyl-sn-glycero-3-phosphoethanolamine (n-C14:0) + ATP + Tetradecanoate (n-C14:0) → AMP + Phosphatidylethanolamine (ditetradecanoyl, n-C14:0) + Diphosphate  (cytosol)
   Genes: WP_083003786.1

39. 2-acyl-glycerophospho-glycerol acyltransferase (n-C14:0) (2AGPGAT140)
   2-Acyl-sn-glycero-3-phosphoglycerol (n-C14:0) + ATP + Tetradecanoate (n-C14:0) → AMP + Phosphatidylglycerol (ditetradecanoyl, n-C14:0) + Diphosphate  (cytosol)
   Genes: WP_083003786.1

40. Lysophospholipase L2 (2-acylglycerophosphotidate, n-C14:1) (LPLIPAL2A141), EC 3.1.1.5
   2-tetradec-7-enoyl-sn-glycerol 3-phosphate + H2O → Glycerol 3-phosphate + 2 H+ + Tetradecenoate (n-C14:1)  (cytosol)

41. 2-acyl-glycerophospho-ethanolamine acyltransferase (n-C14:1) (2AGPEAT141)
   2-Acyl-sn-glycero-3-phosphoethanolamine (n-C14:1) + ATP + Tetradecenoate (n-C14:1) → AMP + Phosphatidylethanolamine (ditetradec-7-enoyl, n-C14:1) + Diphosphate  (cytosol)
   Genes: WP_083003786.1

42. 2-acyl-glycerophospho-glycerol acyltransferase (n-C14:1) (2AGPGAT141)
   2-Acyl-sn-glycero-3-phosphoglycerol (n-C14:1) + ATP + Tetradecenoate (n-C14:1) → AMP + Phosphatidylglycerol (ditetradec-7-enoyl, n-C14:1) + Diphosphate  (cytosol)
   Genes: WP_083003786.1

43. Lysophospholipase L2 (2-acylglycerophosphotidate, n-C16:1) (LPLIPAL2A161)
   2-hexadec-9-enoyl-sn-glycerol 3-phosphate + H2O → Glycerol 3-phosphate + 2 H+ + Hexadecenoate (n-C16:1)  (cytosol)

44. 2-acyl-glycerophospho-ethanolamine acyltransferase (n-C16:1) (2AGPEAT161)
   2-Acyl-sn-glycero-3-phosphoethanolamine (n-C16:1) + ATP + Hexadecenoate (n-C16:1) → AMP + Phosphatidylethanolamine (dihexadec-9enoyl, n-C16:1) + Diphosphate  (cytosol)
   Genes: WP_083003786.1

45. 2-acyl-glycerophospho-glycerol acyltransferase (n-C16:1) (2AGPGAT161)
   2-Acyl-sn-glycero-3-phosphoglycerol (n-C16:1) + ATP + Hexadecenoate (n-C16:1) → AMP + Phosphatidylglycerol (dihexadec-9-enoyl, n-C16:1) + Diphosphate  (cytosol)
   Genes: WP_083003786.1

46. Lysophospholipase L2 (2-acylglycerophosphotidate, n-C18:1) (LPLIPAL2A181)
   2-octadec-11-enoyl-sn-glycerol 3-phosphate + H2O → Glycerol 3-phosphate + 2 H+ + Octadecenoate (n-C18:1)  (cytosol)

47. 2-acyl-glycerophospho-ethanolamine acyltransferase (n-C18:1) (2AGPEAT181)
   2-Acyl-sn-glycero-3-phosphoethanolamine (n-C18:1) + ATP + Octadecenoate (n-C18:1) → AMP + Phosphatidylethanolamine (dioctadec-11-enoyl, n-C18:1) + Diphosphate  (cytosol)
   Genes: WP_083003786.1

48. 2-acyl-glycerophospho-glycerol acyltransferase (n-C18:1) (2AGPGAT181)
   2-Acyl-sn-glycero-3-phosphoglycerol (n-C18:1) + ATP + Octadecenoate (n-C18:1) → AMP + Phosphatidylglycerol (dioctadec-11-enoyl, n-C18:1) + Diphosphate  (cytosol)
   Genes: WP_083003786.1

49. Lysophospholipase L2 (2-acylglycerophosphoethanolamine, n-C16:0) (LPLIPAL2E160), EC 3.1.1.5
   2-Acyl-sn-glycero-3-phosphoethanolamine (n-C16:0) + H2O → Sn-Glycero-3-phosphoethanolamine + H+ + Hexadecanoate (n-C16:0)  (cytosol)
   Genes: WP_083000188.1

50. Glycerophosphodiester phosphodiesterase (Glycerophosphoethanolamine) (GPDDA2), EC 3.1.4.46
   Sn-Glycero-3-phosphoethanolamine + H2O → Ethanolamine + Glycerol 3-phosphate + H+  (cytosol)
   Genes: WP_067225518.1

51. 2-acyl-glycerophospho-ethanolamine acyltransferase (n-C16:0) (2AGPEAT160), EC 2.3.1.40
   2-Acyl-sn-glycero-3-phosphoethanolamine (n-C16:0) + ATP + Hexadecanoate (n-C16:0) → AMP + Phosphatidylethanolamine (dihexadecanoyl, n-C16:0) + Diphosphate  (cytosol)
   Genes: WP_083003786.1

52. Lysophospholipase L2 (2-acylglycerophosphoethanolamine, n-C18:0) (LPLIPAL2E180), EC 3.1.1.5
   2-Acyl-sn-glycero-3-phosphoethanolamine (n-C18:0) + H2O → Sn-Glycero-3-phosphoethanolamine + H+ + Octadecanoate (n-C18:0)  (cytosol)
   Genes: WP_083000188.1

53. 2-acyl-glycerophospho-ethanolamine acyltransferase (n-C18:0) (2AGPEAT180), EC 2.3.1.40
   2-Acyl-sn-glycero-3-phosphoethanolamine (n-C18:0) + ATP + Octadecanoate (n-C18:0) → AMP + Phosphatidylethanolamine (dioctadecanoyl, n-C18:0) + Diphosphate  (cytosol)
   Genes: WP_083003786.1

54. 2-acyl-glycerophospho-glycerol acyltransferase (n-C18:0) (2AGPGAT180)
   2-Acyl-sn-glycero-3-phosphoglycerol (n-C18:0) + ATP + Octadecanoate (n-C18:0) → AMP + Phosphatidylglycerol (dioctadecanoyl, n-C18:0) + Diphosphate  (cytosol)
   Genes: WP_083003786.1

55. Phosphatidate phosphatase (periplasmic, n-C18:0) (PAPA180pp)
   H2O + 1,2-dioctadecanoyl-sn-glycerol 3-phosphate → 1,2-Diacyl-sn-glycerol (dioctadecanoyl, n-C18:0) + Phosphate  (periplasm)

56. Phospholipase A1 (phosphatidate, n-C12:0) (periplasm) (PLIPA1A120pp), EC 3.1.1.32
   H2O + 1,2-didodecanoyl-sn-glycerol 3-phosphate → 2-dodecanoyl-sn-glycerol 3-phosphate + Dodecanoate (n-C12:0)  (periplasm)

57. Phospholipase A1 (phosphatidate, n-C14:0) (periplasm) (PLIPA1A140pp), EC 3.1.1.32
   H2O + 1,2-ditetradecanoyl-sn-glycerol 3-phosphate → 2-tetradecanoyl-sn-glycerol 3-phosphate + Tetradecanoate (n-C14:0)  (periplasm)

58. Phospholipase A1 (phosphatidate, n-C14:1) (periplasm) (PLIPA1A141pp), EC 3.1.1.32
   H2O + 1,2-ditetradec-7-enoyl-sn-glycerol 3-phosphate → 2-tetradec-7-enoyl-sn-glycerol 3-phosphate + Tetradecenoate (n-C14:1)  (periplasm)

59. Phospholipase A1 (phosphatidate, n-C16:1) (periplasm) (PLIPA1A161pp)
   H2O + 1,2-dihexadec-9-enoyl-sn-glycerol 3-phosphate → 2-hexadec-9-enoyl-sn-glycerol 3-phosphate + Hexadecenoate (n-C16:1)  (periplasm)

60. Phospholipase A1 (phosphatidate, n-C18:1) (periplasm) (PLIPA1A181pp)
   H2O + 1,2-dioctadec-11-enoyl-sn-glycerol 3-phosphate → 2-octadec-11-enoyl-sn-glycerol 3-phosphate + Octadecenoate (n-C18:1)  (periplasm)

61. Phospholipase A1 (phosphatidylethanolamine, n-C12:0) (periplasm) (PLIPA1E120pp)
   H2O + Phosphatidylethanolamine (didodecanoyl, n-C12:0) → 2-Acyl-sn-glycero-3-phosphoethanolamine (n-C12:0) + Dodecanoate (n-C12:0) + H+  (periplasm)

62. Phospholipase A1 (phosphatidylethanolamine, n-C14:0) (periplasm) (PLIPA1E140pp)
   H2O + Phosphatidylethanolamine (ditetradecanoyl, n-C14:0) → 2-Acyl-sn-glycero-3-phosphoethanolamine (n-C14:0) + H+ + Tetradecanoate (n-C14:0)  (periplasm)

63. Phospholipase A1 (phosphatidylethanolamine, n-C14:1) (periplasm) (PLIPA1E141pp)
   H2O + Phosphatidylethanolamine (ditetradec-7-enoyl, n-C14:1) → 2-Acyl-sn-glycero-3-phosphoethanolamine (n-C14:1) + H+ + Tetradecenoate (n-C14:1)  (periplasm)

64. Phospholipase A1 (phosphatidylethanolamine, n-C16:0) (periplasm) (PLIPA1E160pp), EC 3.1.1.32
   H2O + Phosphatidylethanolamine (dihexadecanoyl, n-C16:0) → 2-Acyl-sn-glycero-3-phosphoethanolamine (n-C16:0) + H+ + Hexadecanoate (n-C16:0)  (periplasm)

65. Phospholipase A1 (phosphatidylethanolamine, n-C16:1) (periplasm) (PLIPA1E161pp)
   H2O + Phosphatidylethanolamine (dihexadec-9enoyl, n-C16:1) → 2-Acyl-sn-glycero-3-phosphoethanolamine (n-C16:1) + H+ + Hexadecenoate (n-C16:1)  (periplasm)

66. Phospholipase A1 (phosphatidylethanolamine, n-C18:0) (periplasm) (PLIPA1E180pp), EC 3.1.1.32
   H2O + Phosphatidylethanolamine (dioctadecanoyl, n-C18:0) → 2-Acyl-sn-glycero-3-phosphoethanolamine (n-C18:0) + H+ + Octadecanoate (n-C18:0)  (periplasm)

67. Phospholipase A1 (phosphatidylethanolamine, n-C18:1) (periplasm) (PLIPA1E181pp)
   H2O + Phosphatidylethanolamine (dioctadec-11-enoyl, n-C18:1) → 2-Acyl-sn-glycero-3-phosphoethanolamine (n-C18:1) + H+ + Octadecenoate (n-C18:1)  (periplasm)

68. Phospholipase A1 (phosphatidylglycerol, n-C12:0) (periplasm) (PLIPA1G120pp)
   H2O + Phosphatidylglycerol (didodecanoyl, n-C12:0) → 2-Acyl-sn-glycero-3-phosphoglycerol (n-C12:0) + Dodecanoate (n-C12:0) + H+  (periplasm)

69. Phospholipase A1 (phosphatidylglycerol, n-C14:0) (periplasm) (PLIPA1G140pp)
   H2O + Phosphatidylglycerol (ditetradecanoyl, n-C14:0) → 2-Acyl-sn-glycero-3-phosphoglycerol (n-C14:0) + H+ + Tetradecanoate (n-C14:0)  (periplasm)

70. Phospholipase A1 (phosphatidylglycerol, n-C14:1) (periplasm) (PLIPA1G141pp)
   H2O + Phosphatidylglycerol (ditetradec-7-enoyl, n-C14:1) → 2-Acyl-sn-glycero-3-phosphoglycerol (n-C14:1) + H+ + Tetradecenoate (n-C14:1)  (periplasm)

71. Phospholipase A1 (phosphatidylglycerol, n-C16:1) (periplasm) (PLIPA1G161pp)
   H2O + Phosphatidylglycerol (dihexadec-9-enoyl, n-C16:1) → 2-Acyl-sn-glycero-3-phosphoglycerol (n-C16:1) + H+ + Hexadecenoate (n-C16:1)  (periplasm)

72. Phospholipase A1 (phosphatidylglycerol, n-C18:0) (periplasm) (PLIPA1G180pp)
   H2O + Phosphatidylglycerol (dioctadecanoyl, n-C18:0) → 2-Acyl-sn-glycero-3-phosphoglycerol (n-C18:0) + H+ + Octadecanoate (n-C18:0)  (periplasm)

73. Phospholipase A1 (phosphatidylglycerol, n-C18:1) (periplasm) (PLIPA1G181pp)
   H2O + Phosphatidylglycerol (dioctadec-11-enoyl, n-C18:1) → 2-Acyl-sn-glycero-3-phosphoglycerol (n-C18:1) + H+ + Octadecenoate (n-C18:1)  (periplasm)

74. Sulfite reductase (SO3R)
   5 H+ + 3 NADH + Sulfite → 3 H2O + Hydrogen sulfide + 3 NAD+  (cytosol)

75. CDP-Diacylglycerol pyrophostatase (C16:0, C19:0) (CDAPPA160190)
   H2O + Cdp diacylglycerol (C16:0, C19:0) → CMP + 2 H+ + 1,2-sn-glycerol 3-phosphate  (cytosol)

76. CDP-diacylglycerol synthetase (C16:0, C19:0) (DASYN160190)
   CTP + H+ + 1,2-sn-glycerol 3-phosphate → Diphosphate + Cdp diacylglycerol (C16:0, C19:0)  (cytosol)
   Genes: WP_082999844.1

77. CDAPPA190
   H2O + Cdp diacylglycerol (C19:0, C19:0) → CMP + 2 H+ + 1,2-sn-glycerol 3-phosphate  (cytosol)

78. DASYN190190
   CTP + H+ + 1,2-sn-glycerol 3-phosphate → Diphosphate + Cdp diacylglycerol (C19:0, C19:0)  (cytosol)
   Genes: WP_082999844.1

79. Cardiolipin hydrolase (periplasm, n-C16:0) (CLPNH160pp)
   Cardiolipin (tetrahexadecanoyl, n-C16:0) + H2O → H+ + 1,2-dihexadecanoyl-sn-glycerol 3-phosphate + Phosphatidylglycerol (dihexadecanoyl, n-C16:0)  (periplasm)

80. Phosphatidate phosphatase (periplasmic, n-C16:0) (PAPA160pp), EC 3.1.3.4
   H2O + 1,2-dihexadecanoyl-sn-glycerol 3-phosphate → 1,2-Diacyl-sn-glycerol (dihexadecanoyl, n-C16:0) + Phosphate  (periplasm)

81. Cardiolipin synthase (periplasmic, n-C16:0) (CLPNS160pp)
   2 Phosphatidylglycerol (dihexadecanoyl, n-C16:0) ⇌ Cardiolipin (tetrahexadecanoyl, n-C16:0) + Glycerol  (periplasm)
   Genes: WP_083000678.1

Genes: WP_083003786.1, WP_083006132.1, WP_067223972.1, WP_083000717.1, WP_083001366.1, WP_083000678.1, WP_083006111.1, WP_082999896.1, WP_082999844.1, WP_083001364.1, WP_067224211.1, WP_067225216.1, WP_082999783.1, WP_083001160.1, WP_067225518.1, WP_083000188.1, WP_067214127.1, WP_082999922.1, WP_083003330.1, WP_067220852.1